# Cationic antimicrobial peptide (CAMP) resistance - Catenulispora acidiphila
KEGG pathway cai01503
Organism: Catenulispora acidiphila (Prokaryotes > Bacteria > Actinomycetota > Catenulispora)
Genes are placed on KEGG's reference pathway by orthology. The organism may not use every step.
Class: Human Diseases > Drug resistance: antimicrobial

[Genes]
Caci_9044: N-acetylmuramoyl-L-alanine amidase [K01448; EC 3.5.1.28]
Caci_3434: AMP-dependent synthetase and ligase [K03367; EC 6.1.1.13]
Caci_0045: peptidyl-prolyl cis-trans isomerase A (cyclophilin A) [K03767; EC 5.2.1.8]
Caci_8347: serine protease Do [K04771; EC 3.4.21.107]
